Organism: Luteibacter anthropi. Proteins placed by automatic annotation (unreviewed entries).

Sub-pathway: UMP from uracil
Step 1 of 1: uracil phosphoribosyltransferase (EC 2.4.2.9). Genes: upp (HBF25_20915, A0A7X5ZKP1)
  UMP + diphosphate = 5-phospho-alpha-D-ribose 1-diphosphate + uracil [RHEA:13017]

Pathway: UMP biosynthesis via salvage pathway (pyrimidine metabolism) in Luteibacter anthropi.
